# Cell cycle - yeast - Scheffersomyces stipitis
KEGG pathway pic04111
Organism: Scheffersomyces stipitis (Eukaryotes > Fungi > Ascomycetes > Pichiomycetes)
The steps and any description are KEGG's general ones. This genome's genes are matched to them by orthology.
Class: Cellular Processes > Cell growth and death

Mitotic cell cycle progression is accomplished through a reproducible sequence of events, DNA replication (S phase) and mitosis (M phase) separated temporally by gaps (G1 and G2 phases). G1, S, and G2 phases are collectively known as interphase. In yeast Cdc28 is the catalytic subunit of the cyclin-dependent kinase (CDK). At G1 phase Cdc28 associates with G1-cyclins Cln1 to Cln3, while B-type cyclins Clb1 to Clb6 regulate Cdc28 during S, G2, and M phases. Cln3/Cdc28 activity is required for cells to pass through 'start', the commitment point in G1. When Cln3/Cdc28 accumulates more than a certain threshold, SBF (Swi4/Swi6) and MBF (Mbp1/Swi6) are activated, promoting transcription of Cln1, Cln2, and other genes required for S-phase progression. Cln1 and Cln2 interacting with Cdc28 promote activation of B-type cyclin associated CDK, which drives DNA replication and entry into mitosis. Specifically, Cdc28 association with Clb2 and Clb1 promotes entry into mitosis. Cells suffering from DNA damage, spindle misorientation, or spindle assembly defect do not undergo the metaphase-anaphase transition for chromosome segregation and fail to exit from mitosis. The spindle assembly checkpoint activates Mad2, which in turn prevents chromosome segregation by inhibiting degradation of the securin Pds1. Moreover, Pds1 is phosphorylated and stabilized in response to DNA damage in a Chk1-dependent manner. The spindle checkpoint is also involved in the Cdc14 release from the nucleolus. Cdc14 dephosphorylates Swi5, Sic1, and Cdh1, leading to inhibition of Cdc28 and degradation of cyclin required for mitotic exit.

## Interactions and regulation (reference wiring, genes placed by orthology)
  Key: -> activation, -| inhibition, => induced expression, =| repressed expression, --- binding, -+- dissociation, ..> indirect effect, -/- lost interaction, ... state change.
  MPS1 -> MAD1 (phosphorylation)
  MAD1 -+- the complex of PICST_61854 [MAD2] + CDC20
  the complex of PICST_61854 [MAD2] + CDC20 -> the complex of PICST_61854 [MAD2] + CDC20 + BUB3.1
  the complex of PICST_61854 [MAD2] + CDC20 + BUB3.1 -| the complex of APC1 group (APC1, CDC27, APC5, CDC16, APC11, PICST_87387 [APC2], PICST_50092 [APC4], PICST_63396 [APC8], PICST_22479 [APC10]) + CDC20
  the complex of APC1 group + CDC20 -| CDH1 (ubiquitination)
  the complex of PICST_59119 [DDC1] + PICST_32319 [MEC3] --- PICST_28605 [HRAD17]
  the complex of PICST_59119 [DDC1] + PICST_32319 [MEC3] -> MEC1
  PICST_28605 [HRAD17] -> MEC1
  MCM1 => PICST_91093 [CLN3]
  MCM1 --- YOX1
  YOX1 =| PICST_91093 [CLN3]
  the complex of SWI6 + PICST_65402 [SWI4] =| YOX1
  ERK1/PICST_33003 [ERK] -> PICST_33957 [FAR1] (phosphorylation)
  PICST_33957 [FAR1] -| CDC28
  CDC28 -> SWI6 (phosphorylation)
  the complex of CDC53/HRT1/PICST_32591 [SKP1] + CDC4 -| PICST_33957 [FAR1]; CDC6 (ubiquitination)
  CDC6 --- ORC1 group (ORC1, ORC2, PICST_54331 [ORC3], PICST_59958 [ORC4], PICST_54065 [ORC5], PICST_62776 [ORC6])
  ORC1 group --- MCM5 group (MCM5, MCM7, MCM4, MCM2, MCM3, MCM6)
  the complex of PICST_35896 [BUB1] + BUB3.1 -> CDC20 (phosphorylation)
  BUB3.1 -> the complex of PICST_61854 [MAD2] + CDC20 + BUB3.1
  the complex of PICST_34924 [LCD1] + MEC1 -> PICST_32199 [RAD9]; PICST_34921 [MRC1]; PICST_41175 [RAD53]; CHK1 (phosphorylation)
  PICST_32199 [RAD9] -> PICST_41175 [RAD53]
  PICST_32199 [RAD9] -> CHK1 (indirect effect)
  PICST_41175 [RAD53] -> PICST_29649 [CHEK2] (phosphorylation)
  PICST_29649 [CHEK2] -| PICST_78645 [RFX1_2_3]; SSN6; PICST_63551 [TUP1]
  PICST_34921 [MRC1] -> PICST_41175 [RAD53]
  the complex of CDC28 + PICST_91093 [CLN3] -> SWI6 (phosphorylation)
  the complex of CDC28 + PICST_91093 [CLN3] ..> the complex of PHO85 + PICST_30285 [PCL1]/PICST_44323 [PCL1]
  CDC28 -> CDC6 (phosphorylation)
  PICST_45639 [CAK1] -> the complex of CDC28 + CLB2 (phosphorylation)
  PICST_42742 [MIH1] -> CDC28 (dephosphorylation)
  CKS1 --- CDC28
  ESP1 -| the complex of SMC3 + SMC1 + PICST_53137 [SCC1] + PICST_28736 [STAG1_2]
  CDC5 -| the complex of PICST_28190 [BFA1] + PICST_41673 [BUB2] (phosphorylation)
  the complex of PICST_28190 [BFA1] + PICST_41673 [BUB2] -| PICST_62699 [TEM1]
  PICST_62699 [TEM1] -> CDC15
  CDC15 -> DBF2 (phosphorylation)
  LTE1 -> PICST_62699 [TEM1]
  PHO81 -| PHO85
  PHO81 is linked to Orthophosphate (relation type not given)
  PICST_57349 [CDC45] --- MCM5 group
  the complex of PICST_33040 [DBF4] + PICST_38480 [CDC7] -> MCM5 group (phosphorylation)
  the complex of CDC53/HRT1/PICST_32591 [SKP1] + MET30 -| PICST_35572 [SWE1] (ubiquitination)
  PICST_35572 [SWE1] -| the complex of CDC28 + CLB2 (phosphorylation)
  the complex of PICST_67855 [HSL1] + SKB1 -| PICST_35572 [SWE1] (phosphorylation)
  PICST_76263 [GIN4] -| PICST_35572 [SWE1] (phosphorylation)
  the complex of APC1 group + CDH1 -| CDC5; CLB2 (ubiquitination)
  CDC5 -| PICST_35572 [SWE1] (phosphorylation)
  the complex of DBF2 + MOB1 -> CDC14 (phosphorylation)
  CDC14 -> CDH1 (dephosphorylation)

## Genes
  PICST_91093: G1/S-specific cyclin [K06646]
  CDC28 (PICST_90135): cell division control protein [K04563; EC 2.7.11.22]
  PICST_65402: regulatory protein [K06649]
  SWI6 (PICST_75432): transcription factor involved in cell cycle dependent gene expression [K06648]
  PICST_34547: transcription factor [K06647]
  CDC6 (PICST_29170): cell cycle control protein [K02213]
  ORC1 (PICST_62569): Origin recognition complex, subunit 1 [K02603]
  ORC2 (PICST_60622): Origin recognition complex subunit 2 (Origin recognition complex protein 71 kDa subunit) [K02604]
  PICST_54331: predicted protein [K02605]
  PICST_59958: predicted protein [K02606]
  PICST_54065: predicted protein [K02607]
  PICST_62776: predicted protein [K02608]
  MCM2 (PICST_85790): DNA replication licensing factor, MCM2 component (Minichromosome maintenance protein 2) [K02540; EC 5.6.2.3]
  MCM3 (PICST_71636): member of complex that acts at ARS's to initiate replication [K02541; EC 5.6.2.3]
  MCM4 (PICST_75184): DNA replication licensing factor, MCM4 component [K02212; EC 5.6.2.3]
  MCM5 (PICST_59868): DNA replication licensing factor, MCM5 component [K02209; EC 5.6.2.3]
  MCM6 (PICST_70932): DNA replication licensing factor, MCM6 component [K02542; EC 5.6.2.3]
  MCM7 (PICST_83251): DNA helicase and DNA replication licensing factor (CDC47) [K02210; EC 5.6.2.3]
  PICST_38480: serine/threonine kinase [K02214; EC 2.7.11.1]
  PICST_33040: regulator of Cdc7 kinase [K02309]
  PICST_57349: DNA replication initiation [K06628]
  MCM1 (PICST_67950): transcription factor of the MADS box family [K12412]
  YOX1 (PICST_65833): homeobox- domain containing protein [K12411]
  PICST_33003: serine/threonine protein kinase [K04371; EC 2.7.11.24]
  ERK1 (PICST_38082): Extracellular signal-regulated kinase 1 (ERK1) (MAP kinase 1) (MAPK 1) [K04371; EC 2.7.11.24]
  PICST_33957: predicted protein [K06652]
  APC1 (PICST_62242): Anaphase-promoting complex (APC), subunit 1 (meiotic check point regulator/Tsg24) [K03348]
  PICST_87387: predicted protein [K03349]
  CDC27 (PICST_63917): Anaphase promoting complex subunit CDC27 (Cell division control protein 27) (Anaphase promoting complex subunit 3) [K03350]
  PICST_50092: predicted protein [K03351]
  APC5 (PICST_52111): Anaphase-promoting complex (APC), subunit 5 [K03352]
  CDC16 (PICST_52971): anaphase-promoting complex component [K03353]
  PICST_63396: predicted protein [K03355]
  PICST_22479: predicted protein [K03357]
  APC11 (PICST_86664): ubiquitin-protein ligase Anaphase Promoting Complex [K03358]
  CDC20 (PICST_60422): Anaphase promoting complex, Cdc20, Cdh1, and Ama1 subunits [K03363]
  PICST_32591: predicted protein [K03094]
  CDC53 (PICST_29770): ubiquitin ligase (cullin) of SCF involved in cell cycle control [K03347]
  HRT1 (PICST_37145): Skp1 Cullin-F-box ubiquitin protein ligase (SCF) subunit [K03868; EC 2.3.2.32]
  GRR1 (PICST_83849): protein required for glucose repression and for glucose and cation transport [K03360]
  CDC4 (PICST_67807): F box protein, for ubiquitin- dependent degradation [K03361]
  PICST_30285: predicted protein [K06656]
  PICST_44323: predicted protein [K06656]
  PHO85 (PICST_48986): Negative regulator of the PHO system (Serine/threonine-protein kinase PHO85) (CaPHO85) [K06655; EC 2.7.11.22]
  PHO81 (PICST_81069): positive regulatory protein of phosphate pathway [K06653]
  PICST_34942: regulatory protein [K02646]
  CLB4 (PICST_82085): B-type cyclin [K06659]
  MPS1 (PICST_47887): Protein kinase [K08866; EC 2.7.12.1]
  MAD1 (PICST_53034): Spindle assembly checkpoint component MAD1 (Mitotic arrest deficient protein 1) [K06679]
  PICST_61854: predicted protein [K02537]
  PICST_35896: predicted protein [K02178; EC 2.7.11.1]
  BUB3.1 (PICST_57023): cell cycle arrest protein [K02180]
  PICST_30061: predicted protein [K02307]
  CHK1 (PICST_33177): checkpoint kinase 1 [K02216; EC 2.7.11.1]
  ESP1 (PICST_28228): separin protein [K02365; EC 3.4.22.49]
  CDC55 (PICST_65430): Protein phosphatase PP2A regulatory subunit [K04354]
  PICST_81790: predicted protein [K04382; EC 3.1.3.16]
  PICST_81383: predicted protein [K03456]
  CDC5 (PICST_68049): CDC5 [K06660; EC 2.7.11.21]
  PICST_28190: predicted protein [K02181]
  PICST_41673: predicted protein [K02179]
  LTE1 (PICST_84262): GDP/GTP exchange factor [K06681]
  PICST_62699: GTP-binding protein of the ras superfamily [K06682]
  DBF2 (PICST_83958): protein kinase [K06684; EC 2.7.11.-]
  MOB1 (PICST_83299): completion of mitosis and maintenance of ploidy [K06685]
  CDC14 (PICST_60110): Protein tyrosine phosphatase CDC14 [K06639; EC 3.1.3.16, 3.1.3.48]
  CDH1 (PICST_81799): substrate-specific activator of APC-dependent proteolysis [K03364]
  CLB2 (PICST_81868): G2/mitotic-specific cyclin [K23469]
  PICST_42742: predicted protein [K02555; EC 3.1.3.48]
  PICST_45639: predicted protein [K06667; EC 2.7.11.22]
  CKS1 (PICST_84107): Cyclin-dependent kinases regulatory subunit (Cell division control protein CKS1) [K02219]
  PICST_35572: predicted protein [K03114; EC 2.7.11.1]
  MET30 (PICST_64825): SCF complex F-box protein MET30 [K10259]
  PICST_67855: serine/threonine-protein kinase HSL1 [K02515; EC 2.7.11.-]
  SKB1 (PICST_46913): methyltransferase family protein [K02516; EC 2.1.1.320]
  PICST_76263: ser/thr protein kinase [K06668; EC 2.7.11.-]
  PICST_32319: predicted protein [K02544]
  PICST_59119: DNA damage checkpoint protein [K06663]
  PICST_28605: predicted protein [K06662]
  MEC1 (PICST_32127): cell cycle checkpoint protein [K02543]
  PICST_34924: predicted protein [K12578]
  PICST_32199: predicted protein [K06661]
  PICST_34921: predicted protein [K11272]
  PICST_41175: Calcium/calmodulin-dependent protein kinase [K02831; EC 2.7.11.-]
  PICST_29649: protein kinase [K06641; EC 2.7.11.1]
  PICST_78645: DNA binding protein [K09173]
  SSN6 (PICST_66638): glucose repression mediator protein [K06665]
  PICST_63551: transcriptional repressor TUP1 [K06666]
  SMC1 (PICST_64147): Structural maintenance of chromosome protein 1 (sister chromatid cohesion complex Cohesin, subunit SMC1) [K06636]
  SMC3 (PICST_641): chromosome condensation and segregation protein [K06669]
  PICST_53137: predicted protein [K06670]
  PICST_28736: predicted protein [K06671]
  PICST_68402: predicted protein [K06672]
  SMC2 (PICST_59451): Chromosome segregation and condensation [K06674]
  BRN1 (PICST_52465): BaRreN [K06676]
  PICST_52712: predicted protein [K06676]
  PICST_62058: predicted protein [K06677]
  PICST_39795: condensin complex subunit 3 [K06678]
  CDC15 (PICST_37961): protein kinase potentially involved in septation during cytokinesis [K06683; EC 2.7.11.1]
